Pathway: Sulfur metabolism - Alkalitalea saponilacus
KEGG pathway asx00920
Organism: Alkalitalea saponilacus (Prokaryotes > Bacteria > Bacteroidota > Alkalitalea)
Projected from a reference pathway through KEGG orthologs, so not all of it need apply to this organism.
Only part of this genome's gene assignments is listed here.
Class: Metabolism > Energy metabolism

Cysteine biosynthesis, serine => cysteine (module M00021, complete in this genome)
(1) L-Serine => O-Acetyl-L-serine. L-Serine + Acetyl-CoA <=> O-Acetyl-L-serine + CoA (R00586, EC 2.3.1.30). Catalysed by serine O-acetyltransferase: CDL62_17425.
(2) O-Acetyl-L-serine + Hydrogen sulfide => L-Cysteine. O-Acetyl-L-serine + Hydrogen sulfide <=> L-Cysteine + Acetate (R00897, EC 2.5.1.47). Catalysed by cysteine synthase: cysK (CDL62_02830).

Assimilatory sulfate reduction, sulfate => H2S (module M00176, partly present)
(1) Sulfate <=> Adenylyl sulfate. ATP + Sulfate <=> Diphosphate + Adenylyl sulfate (R00529, EC 2.7.7.4). Catalysed by sulfate adenylyltransferase subunit 1: CDL62_13525; sulfate adenylyltransferase subunit 2: CDL62_13520.
(2) Adenylyl sulfate => 3'-Phosphoadenylyl sulfate. Reaction R00509.
(3) 3'-Phosphoadenylyl sulfate => Sulfite. Thioredoxin + 3'-Phosphoadenylyl sulfate <=> Thioredoxin disulfide + Sulfite + Adenosine 3',5'-bisphosphate (R02021, EC 1.8.4.8). Catalysed by phosphoadenosine phosphosulfate reductase: CDL62_08040.
(4) Sulfite <=> Hydrogen sulfide. Hydrogen sulfide + 3 NADP+ + 3 H2O <=> Sulfite + 3 NADPH + 3 H+ (R00858, EC 1.8.1.2). Catalysed by sulfite reductase (NADPH) flavoprotein alpha-component: CDL62_02415, CDL62_02835; sulfite reductase (NADPH) hemoprotein beta-component: cysI (CDL62_02840).

Further reactions
  3'-Phosphoadenylyl sulfate => Adenylyl sulfate. 3'-Phosphoadenylyl sulfate + H2O <=> Adenylyl sulfate + Orthophosphate (R00508, EC 3.1.3.7). Catalysed by 3'(2'), 5'-bisphosphate nucleotidase: CDL62_09570, cysQ (CDL62_10140); bifunctional oligoribonuclease and PAP phosphatase NrnA: CDL62_16400.
  Thiosulfate => Sulfite. Thiosulfate + Cyanide ion <=> Sulfite + Thiocyanate (R01931, EC 2.8.1.1). Catalysed by thiosulfate/3-mercaptopyruvate sulfurtransferase: CDL62_08330.
  L-Homoserine => O-Succinyl-L-homoserine. Succinyl-CoA + L-Homoserine <=> CoA + O-Succinyl-L-homoserine (R01777, EC 2.3.1.46). Catalysed by homoserine O-succinyltransferase/O-acetyltransferase: CDL62_10105.

Modules complete in this genome
  Cysteine biosynthesis, serine => cysteine (M00021)
